EMBL GEMs Actinomadura meyerae DSM 44715: Citric Acid Cycle
Organism: Actinomadura meyerae DSM 44715
12 reactions and 17 genes.
The model file names no subsystems; reactions are grouped by the subsystem or pathway that their identifiers have in BiGG, VMH, KEGG or MetaCyc, so a group may be only a fragment of its pathway.

- CoA + S Succinyldihydrolipoamide -> Succinyl-CoA + Dihydrolipoamide in the cytosol. Oxoglutarate dehydrogenase (dihydrolipoamide S-succinyltransferase) (EC 2.3.1.61), encoded by WP_089323997.1.
- ATP + CoA + Succinate <-> ADP + Phosphate + Succinyl-CoA in the cytosol. Succinyl-CoA synthetase (ADP-forming) (EC 6.2.1.5), encoded by WP_089324365.1 and WP_089324366.1.
- Fumarate + H2O <-> L-Malate in the cytosol. Fumarase (EC 4.2.1.2), encoded by WP_089325543.1 or WP_089325545.1.
- L-Malate + NAD+ <-> H+ + NADH + Oxaloacetate in the cytosol. Malate dehydrogenase (EC 1.1.1.37), encoded by WP_089324359.1 or WP_089330712.1.
- Acetyl-CoA + H2O + Oxaloacetate -> Citrate + CoA + H+ in the cytosol. Citrate synthase (EC 2.3.3.3), encoded by WP_089326182.1 or WP_089328999.1 or WP_089330497.1.
- Citrate <-> Isocitrate in the cytosol. Aconitase (EC 4.2.1.3), encoded by WP_089325810.1.
- Cis-Aconitate + H2O <-> Isocitrate in the cytosol. Aconitase (half-reaction B, Isocitrate hydro-lyase) (EC 4.2.1.3), encoded by WP_089327296.1.
- Isocitrate + NADP+ <-> 2-Oxoglutarate + CO2 + NADPH in the cytosol. Isocitrate dehydrogenase (NADP) (EC 1.1.1.42), encoded by WP_089324360.1.
- 2-Oxoglutarate + H+ -> CO2 + Succinic semialdehyde in the cytosol. 2 oxoglutarate decarboxylase (EC 4.1.1.71), encoded by WP_089326803.1 or WP_089328103.1.
- Citrate <-> Cis-Aconitate + H2O in the cytosol. Aconitase (half-reaction A, Citrate hydro-lyase) (EC 4.2.1.3), encoded by WP_089327296.1.
- Citrate -> Acetate + Oxaloacetate in the cytosol. Citrate lyase (EC 4.1.3.6), encoded by WP_089325840.1.
- FADH2 + Fumarate -> FAD + Succinate in the cytosol. Succinate dehydrogenase (EC 1.3.5.1), encoded by WP_089330701.1.